Carotenoid biosynthesis - Nicotiana sylvestris (wood tobacco)
KEGG pathway nsy00906
Organism: Nicotiana sylvestris (wood tobacco) (Eukaryotes > Plants > Eudicots > Nightshade family)
Derived from the reference map by orthology, which does not show that the pathway is active here.
Class: Metabolism > Metabolism of terpenoids and polyketides

Lycopene biosynthesis, geranylgeranyl-PP => lycopene (module M00097, complete in this genome)
(1) Geranylgeranyl diphosphate => Prephytoene diphosphate. 2 Geranylgeranyl diphosphate <=> Diphosphate + Prephytoene diphosphate (R02065, EC 2.5.1.32). Catalysed by 15-cis-phytoene synthase: 104210118, 104221141, 104225467.
(2) Prephytoene diphosphate => 15-cis-Phytoene. Prephytoene diphosphate <=> Diphosphate + 15-cis-Phytoene (R04218, EC 2.5.1.32). Catalysed by 15-cis-phytoene synthase: 104210118, 104221141, 104225467.
(3) 15-cis-Phytoene => 15,9'-dicis-Phytofluene. 15-cis-Phytoene + Plastoquinone <=> 15,9'-dicis-Phytofluene + Plastoquinol (R09653, EC 1.3.5.5). Catalysed by 15-cis-phytoene desaturase: 104248773.
(4) 15,9'-dicis-Phytofluene => 9,15,9'-tricis-zeta-Carotene. 15,9'-dicis-Phytofluene + Plastoquinone <=> 9,15,9'-tricis-zeta-Carotene + Plastoquinol (R09654, EC 1.3.5.5). Catalysed by 15-cis-phytoene desaturase: 104248773.
(5) 9,15,9'-tricis-zeta-Carotene <=> 9,9'-dicis-zeta-Carotene (R09655, EC 5.2.1.12). Catalysed by zeta-carotene isomerase: 104238890.
(6) 9,9'-dicis-zeta-Carotene => 7,9,9'-tricis-Neurosporene. 9,9'-dicis-zeta-Carotene + Quinone <=> 7,9,9'-tricis-Neurosporene + Hydroquinone (R09656, EC 1.3.5.6). Catalysed by zeta-carotene desaturase: 104239912.
(7) 7,9,9'-tricis-Neurosporene => 7,9,7',9'-tetracis-Lycopene. 7,9,9'-tricis-Neurosporene + Quinone <=> 7,9,7',9'-tetracis-Lycopene + Hydroquinone (R09658, EC 1.3.5.6). Catalysed by zeta-carotene desaturase: 104239912.
(8) 7,9,7',9'-tetracis-Lycopene <=> Lycopene (R07512, EC 5.2.1.13). Catalysed by prolycopene isomerase: 104243683.
(9) From the product of step 2: 15-cis-Phytoene => all-trans-Phytofluene. Reaction R09692. No gene is listed for this step.
(10) all-trans-Phytofluene => all-trans-zeta-Carotene. all-trans-Phytofluene + Acceptor <=> all-trans-zeta-Carotene + Reduced acceptor (R04787, EC 1.3.5.5). Catalysed by 15-cis-phytoene desaturase: 104248773.
(11) all-trans-zeta-Carotene => all-trans-Neurosporene. all-trans-zeta-Carotene + Reduced acceptor + Oxygen <=> all-trans-Neurosporene + 2 H2O + Acceptor (R04798, EC 1.3.5.6). Catalysed by zeta-carotene desaturase: 104239912.
(12) all-trans-Neurosporene => Lycopene. all-trans-Neurosporene + Reduced acceptor + Oxygen <=> Lycopene + Acceptor + 2 H2O (R04800, EC 1.3.5.6). Catalysed by zeta-carotene desaturase: 104239912.

Abscisic acid biosynthesis, plants, 9'-cis-neoxanthin/9-cis-violaxanthin => abscisic acid (module M00372, complete in this genome)
(1) 9'-cis-Neoxanthin => Xanthoxin. 9'-cis-Neoxanthin + Oxygen <=> Xanthoxin + C25-Allenic-apo-aldehyde (R06952, EC 1.13.11.51). Catalysed by 9-cis-epoxycarotenoid dioxygenase: 104228039, 104232006, 104235977, 104244254, 104249614, 104249679.
(2) New starting compound: 9-cis-Violaxanthin => Xanthoxin. 9-cis-Violaxanthin + Oxygen <=> Xanthoxin + C25-Epoxy-apo-aldehyde (R06953, EC 1.13.11.51). Catalysed by 9-cis-epoxycarotenoid dioxygenase: 104228039, 104232006, 104235977, 104244254, 104249614, 104249679.
(3) Xanthoxin => Abscisic aldehyde. Xanthoxin + NAD+ <=> Abscisic aldehyde + NADH + H+ (R06954, EC 1.1.1.288). Catalysed by xanthoxin dehydrogenase: 104235616, 104237462.
(4) Abscisic aldehyde => Abscisate. Abscisic aldehyde + H2O + Oxygen <=> Abscisate + Hydrogen peroxide (R06957, EC 1.2.3.14). Catalysed by abscisic-aldehyde oxidase: 104220671, 104234447, 104245435.

Lutein biosynthesis, plants, lycopene => lutein (module M01040, complete in this genome)
(1) Lycopene <=> delta-Carotene (R06963, EC 5.5.1.18). Catalysed by lycopene epsilon-cyclase: 104228679.
(2) delta-Carotene <=> alpha-Carotene (R06962, EC 5.5.1.19). Catalysed by lycopene beta-cyclase: 104240314.
(3) alpha-Carotene => Zeinoxanthin. alpha-Carotene + 2 Reduced ferredoxin + H+ + Oxygen <=> Zeinoxanthin + 2 Oxidized ferredoxin + H2O (R07530, EC 1.14.15.24, 1.14.-.-). Catalysed by beta-carotene 3-hydroxylase: 104217920, 104229839; beta-ring hydroxylase: 104248018.
(4) Zeinoxanthin => Lutein. Zeinoxanthin + [Reduced NADPH---hemoprotein reductase] + Oxygen <=> Lutein + [Oxidized NADPH---hemoprotein reductase] + H2O (R07531, EC 1.14.14.158). Catalysed by carotenoid epsilon hydroxylase: 104210223.

Xanthophyll cycle (module M01046, complete in this genome)
(1) Violaxanthin => Antheraxanthin. Violaxanthin + Ascorbate <=> Antheraxanthin + Dehydroascorbate + H2O (R07178, EC 1.23.5.1). Catalysed by violaxanthin de-epoxidase: 104218706.
(2) Antheraxanthin => Zeaxanthin. Antheraxanthin + Ascorbate <=> Zeaxanthin + Dehydroascorbate + H2O (R07179, EC 1.23.5.1). Catalysed by violaxanthin de-epoxidase: 104218706.
(3) Zeaxanthin => Antheraxanthin. Zeaxanthin + 2 Reduced ferredoxin + 2 H+ + Oxygen <=> Antheraxanthin + 2 Oxidized ferredoxin + H2O (R06946, EC 1.14.15.21). Catalysed by zeaxanthin epoxidase: 104218557.
(4) Antheraxanthin => Violaxanthin. Antheraxanthin + 2 Reduced ferredoxin + 2 H+ + Oxygen <=> Violaxanthin + 2 Oxidized ferredoxin + H2O (R06947, EC 1.14.15.21). Catalysed by zeaxanthin epoxidase: 104218557.

Zeaxanthin biosynthesis, lycopene => beta-carotene => zeaxanthin (module M01045, complete in this genome)
(1) Lycopene <=> gamma-Carotene (R05341, EC 5.5.1.19). Catalysed by lycopene beta-cyclase: 104240314.
(2) gamma-Carotene <=> beta-Carotene (R03824, EC 5.5.1.19). Catalysed by lycopene beta-cyclase: 104240314.
(3) beta-Carotene => beta-Cryptoxanthin. beta-Carotene + 2 Reduced ferredoxin + H+ + Oxygen <=> beta-Cryptoxanthin + 2 Oxidized ferredoxin + H2O (R07558, EC 1.14.15.24, 1.14.-.-). Catalysed by beta-carotene 3-hydroxylase: 104217920, 104229839; beta-ring hydroxylase: 104248018.
(4) beta-Cryptoxanthin => Zeaxanthin. beta-Cryptoxanthin + 2 Reduced ferredoxin + H+ + Oxygen <=> Zeaxanthin + 2 Oxidized ferredoxin + H2O (R07559, EC 1.14.15.24, 1.14.-.-). Catalysed by beta-carotene 3-hydroxylase: 104217920, 104229839; beta-ring hydroxylase: 104248018.

Further reactions
Canthaxanthin => Phoenicoxanthin. Canthaxanthin + 2 Reduced ferredoxin + H+ + Oxygen <=> Phoenicoxanthin + 2 Oxidized ferredoxin + H2O (R07568, EC 1.14.15.24). Catalysed by beta-carotene 3-hydroxylase: 104217920, 104229839.
Phoenicoxanthin => Astaxanthin. Phoenicoxanthin + 2 Reduced ferredoxin + H+ + Oxygen <=> Astaxanthin + 2 Oxidized ferredoxin + H2O (R07572, EC 1.14.15.24). Catalysed by beta-carotene 3-hydroxylase: 104217920, 104229839.
Prephytoene diphosphate => 15-cis-Phytoene. Prephytoene diphosphate <=> all-trans-Phytoene + Diphosphate (R07270, EC 2.5.1.32). Catalysed by 15-cis-phytoene synthase: 104210118, 104221141, 104225467.
15-cis-Phytoene => all-trans-Phytofluene. all-trans-Phytoene + Acceptor <=> all-trans-Phytofluene + Reduced acceptor (R04786, EC 1.3.5.5). Catalysed by 15-cis-phytoene desaturase: 104248773.
all-trans-Neurosporene <=> beta-Zeacarotene (R04801, EC 5.5.1.19). Catalysed by lycopene beta-cyclase: 104240314.
beta-Zeacarotene <=> 7,8-Dihydro-beta-carotene (R07856, EC 5.5.1.19). Catalysed by lycopene beta-cyclase: 104240314.
Abscisate => 8'-Hydroxyabscisate. Abscisate + [Reduced NADPH---hemoprotein reductase] + Oxygen <=> 8'-Hydroxyabscisate + [Oxidized NADPH---hemoprotein reductase] + H2O (R07202, EC 1.14.14.137). Catalysed by (+)-abscisic acid 8'-hydroxylase: 104218760, 104221448, 104225411, 104233010, 104237354.
delta-Carotene <=> epsilon-Carotene (R07840, EC 5.5.1.18). Catalysed by lycopene epsilon-cyclase: 104228679.
alpha-Carotene => alpha-Cryptoxanthin. alpha-Carotene + [Reduced NADPH---hemoprotein reductase] + Oxygen <=> alpha-Cryptoxanthin + [Oxidized NADPH---hemoprotein reductase] + H2O (R07850, EC 1.14.14.158). Catalysed by carotenoid epsilon hydroxylase: 104210223.
alpha-Cryptoxanthin => Lutein. alpha-Cryptoxanthin + 2 Reduced ferredoxin + H+ + Oxygen <=> Lutein + 2 Oxidized ferredoxin + H2O (R07851, EC 1.14.15.24). Catalysed by beta-carotene 3-hydroxylase: 104217920, 104229839.
beta-Carotene <=> 9-cis-beta-Carotene (R10282, EC 5.2.1.14). Catalysed by beta-carotene isomerase: 104217305.
9-cis-beta-Carotene => 9-cis-10'-Apo-beta-carotenal. 9-cis-beta-Carotene + Oxygen <=> 9-cis-10'-Apo-beta-carotenal + beta-Ionone (R10557, EC 1.13.11.68). Catalysed by 9-cis-beta-carotene 9',10'-cleaving dioxygenase: 104225588.
9-cis-10'-Apo-beta-carotenal => Carlactone. 9-cis-10'-Apo-beta-carotenal + 2 Oxygen <=> Carlactone + (2E,4E,6E)-7-Hydroxy-4-methylhepta-2,4,6-trienal (R10558, EC 1.13.11.69). Catalysed by carlactone synthase / all-trans-10'-apo-beta-carotenal 13,14-cleaving dioxygenase: 104228402.
Carlactone <=> (11R)-Carlactonoic acid (R13560). Catalysed by carlactone C-19 oxidase: 104245421.
(11R)-Carlactonoic acid => (11R)-Methyl carlactonoate. (11R)-Carlactonoic acid + S-Adenosyl-L-methionine <=> (11R)-Methyl carlactonoate + S-Adenosyl-L-homocysteine (R13561, EC 2.1.1.-). Catalysed by carlactonoate methyltransferase: 104212231, 104246006.
(11R)-Methyl carlactonoate => (11R)-Hydroxymethyl carlactonoate. (11R)-Methyl carlactonoate + 2-Oxoglutarate + Oxygen <=> (11R)-Hydroxymethyl carlactonoate + Succinate + CO2 (R13562, EC 1.14.11.-). Catalysed by methylcarlactonoate oxidoreductase: 104215040.
Echinenone => 3'-Hydroxyechinenone. Echinenone + 2 Reduced ferredoxin + H+ + Oxygen <=> 3'-Hydroxyechinenone + 2 Oxidized ferredoxin + H2O (R07561, EC 1.14.15.24). Catalysed by beta-carotene 3-hydroxylase: 104217920, 104229839.
3'-Hydroxyechinenone => Adonixanthin. 3'-Hydroxyechinenone + 2 Reduced ferredoxin + H+ + Oxygen <=> Adonixanthin + 2 Oxidized ferredoxin + H2O (R07569, EC 1.14.15.24). Catalysed by beta-carotene 3-hydroxylase: 104217920, 104229839.
Echinenone => 3-Hydroxyechinenone. Echinenone + 2 Reduced ferredoxin + H+ + Oxygen <=> 3-Hydroxyechinenone + 2 Oxidized ferredoxin + H2O (R07562, EC 1.14.15.24). Catalysed by beta-carotene 3-hydroxylase: 104217920, 104229839.
3-Hydroxyechinenone => Adonixanthin. 3-Hydroxyechinenone + 2 Reduced ferredoxin + H+ + Oxygen <=> Adonixanthin + 2 Oxidized ferredoxin + H2O (R07570, EC 1.14.15.24). Catalysed by beta-carotene 3-hydroxylase: 104217920, 104229839.
Violaxanthin <=> Capsorubin (R07320, EC 5.3.99.8). Catalysed by capsanthin/capsorubin synthase: 104237013.
Antheraxanthin <=> Capsanthin (R07321, EC 5.3.99.8). Catalysed by capsanthin/capsorubin synthase: 104237013.

Modules complete in this genome
Abscisic acid biosynthesis, plants, 9'-cis-neoxanthin/9-cis-violaxanthin => abscisic acid (M00372)
Lycopene biosynthesis, geranylgeranyl-PP => lycopene (M00097)
Lutein biosynthesis, plants, lycopene => lutein (M01040)
Xanthophyll cycle (M01046)
Zeaxanthin biosynthesis, lycopene => beta-carotene => zeaxanthin (M01045)
